RNA processing > pre-mRNA splicing > U2-type-intron-specific major spliceosome > U4/U6 U5 small nuclear ribonucleoprotein particle (snRNP) > protein factor (SNU23)
Brassica oleracea, MapMan bin assignment (PLAZA 5.0)

Identifier: 16.2.1.5.2
Parent bin: RNA processing > pre-mRNA splicing > U2-type-intron-specific major spliceosome > U4/U6 U5 small nuclear ribonucleoprotein particle (snRNP)

Genes assigned to this bin (1):
- BolC5t34806H
